# Steroid degradation - Pusillimonas sp. T7-7
KEGG pathway put00984
Organism: Pusillimonas sp. T7-7 (Prokaryotes > Bacteria > Betaproteobacteria > Pusillimonas)
The steps and any description are KEGG's general ones. This genome's genes are matched to them by orthology.
Only part of this genome's gene assignments is listed here.
Class: Metabolism > Xenobiotics biodegradation and metabolism

[Reactions]
* 3-[(3aS,4S,5R,7aS)-5-Hydroxy-7a-methyl-1-oxooctahydro-1H-inden-4-yl]-3-oxopropanoyl-CoA => Acetyl-CoA + (3aS,4S,5R,7aS)-5-Hydroxy-7a-methyl-1-oxooctahydro-1H-indene-4-carboxyl-CoA. 3-[(3aS,4S,5R,7aS)-5-Hydroxy-7a-methyl-1-oxooctahydro-1H-inden-4-yl]-3-oxopropanoyl-CoA + CoA <=> (3aS,4S,5R,7aS)-5-Hydroxy-7a-methyl-1-oxooctahydro-1H-indene-4-carboxyl-CoA + Acetyl-CoA (R13479, EC 2.3.1.16). Catalysed by acetyl-CoA acyltransferase: PT7_3151.
* 9-Carboxy-6-methyl-3,7-dioxononanoyl-CoA => Acetyl-CoA + 7-Carboxy-4-methyl-5-oxoheptanoyl-CoA. 9-Carboxy-6-methyl-3,7-dioxononanoyl-CoA + CoA <=> 7-Carboxy-4-methyl-5-oxoheptanoyl-CoA + Acetyl-CoA (R13483, EC 2.3.1.16). Catalysed by acetyl-CoA acyltransferase: PT7_3151.
* (2E)-7-Carboxy-4-methyl-5-oxohept-2-enoyl-CoA => 7-Carboxy-3-hydroxy-4-methyl-5-oxoheptanoyl-CoA. (2E)-7-Carboxy-4-methyl-5-oxohept-2-enoyl-CoA + H2O <=> 7-Carboxy-3-hydroxy-4-methyl-5-oxoheptanoyl-CoA (R13485, EC 4.2.1.-). Catalysed by enoyl-CoA hydratase: PT7_2277.
* 3,24-Dioxocholest-4-en-26-oyl-CoA => Propanoyl-CoA + 3-Oxochol-4-en-24-oyl-CoA. 3,24-Dioxocholest-4-en-26-oyl-CoA + CoA <=> 3-Oxochol-4-en-24-oyl-CoA + Propanoyl-CoA (R13467, EC 2.3.1.16). Catalysed by acetyl-CoA acyltransferase: PT7_3151.
* 3,22-Dioxochol-4-en-24-oyl-CoA => Acetyl-CoA + 3-Oxopregnene-20-carboxyl-CoA. 3,22-Dioxochol-4-en-24-oyl-CoA + CoA <=> 3-Oxopregnene-20-carboxyl-CoA + Acetyl-CoA (R13471, EC 2.3.1.16). Catalysed by acetyl-CoA acyltransferase: PT7_3151.
